A KEGG organism pathway
Organism: Maritalea myrionectae (Prokaryotes > Bacteria > Alphaproteobacteria > Maritalea)
The steps and any description are KEGG's general ones. This genome's genes are matched to them by orthology.

[Reaction sequence 1]
Step 1: Uracil <=> 5,6-Dihydrouracil. 5,6-Dihydrouracil + NAD+ <=> Uracil + NADH + H+ (R00977, EC 1.3.1.1). Catalysed by dihydropyrimidine dehydrogenase (NAD+) subunit PreT: MXMO3_02570; dihydropyrimidine dehydrogenase (NAD+) subunit PreA: MXMO3_02571.
Step 2: 5,6-Dihydrouracil <=> 3-Ureidopropionate. 5,6-Dihydrouracil + H2O <=> 3-Ureidopropionate (R02269, EC 3.5.2.2). Catalysed by dihydropyrimidinase: MXMO3_02577.
Step 3: 3-Ureidopropionate => beta-Alanine. 3-Ureidopropionate + H2O <=> beta-Alanine + CO2 + Ammonia (R00905, EC 3.5.1.6). Catalysed by beta-ureidopropionase / N-carbamoyl-L-amino-acid hydrolase: MXMO3_02576.
Step 4: New starting compound: Thymine <=> (R)-5,6-Dihydrothymine. (R)-5,6-Dihydrothymine + NAD+ <=> Thymine + NADH + H+ (R11026, EC 1.3.1.1). Catalysed by dihydropyrimidine dehydrogenase (NAD+) subunit PreT: MXMO3_02570; dihydropyrimidine dehydrogenase (NAD+) subunit PreA: MXMO3_02571.
Step 5: (R)-5,6-Dihydrothymine <=> (R)-3-Ureidoisobutyrate. (R)-5,6-Dihydrothymine + H2O <=> (R)-3-Ureidoisobutyrate (R03055, EC 3.5.2.2). Catalysed by dihydropyrimidinase: MXMO3_02577.
Step 6: (R)-3-Ureidoisobutyrate => (R)-3-Amino-2-methylpropanoate. (R)-3-Ureidoisobutyrate + H2O <=> (R)-3-Amino-2-methylpropanoate + CO2 + Ammonia (R04666, EC 3.5.1.6). Catalysed by beta-ureidopropionase / N-carbamoyl-L-amino-acid hydrolase: MXMO3_02576.

[Reaction sequence 2]
Step 1: UMP <=> UDP. ATP + UMP <=> ADP + UDP (R00158, EC 2.7.4.22). Catalysed by uridylate kinase: MXMO3_02060.
Step 2: UDP <=> UTP. ATP + UDP <=> ADP + UTP (R00156, EC 2.7.4.6). Catalysed by nucleoside-diphosphate kinase: MXMO3_02437.
Step 3: UTP => CTP. ATP + UTP + Ammonia <=> ADP + Orthophosphate + CTP (R00571, EC 6.3.4.2). Catalysed by CTP synthase: MXMO3_02089. Alternatively: ATP + UTP + L-Glutamine + H2O <=> ADP + Orthophosphate + CTP + L-Glutamate (R00573, EC 6.3.4.2). Catalysed by CTP synthase: MXMO3_02089.
Step 4: CTP <=> CDP. ATP + CDP <=> ADP + CTP (R00570, EC 2.7.4.6). Catalysed by nucleoside-diphosphate kinase: MXMO3_02437.

[Reaction sequence 3]
Step 1: L-Glutamine => Carbamoyl phosphate. 2 ATP + L-Glutamine + HCO3- + H2O <=> 2 ADP + Orthophosphate + L-Glutamate + Carbamoyl phosphate (R00575, EC 6.3.5.5). Catalysed by carbamoyl-phosphate synthase large subunit: MXMO3_01322; carbamoyl-phosphate synthase small subunit: MXMO3_01338.
Step 2: Carbamoyl phosphate => N-Carbamoyl-L-aspartate. Carbamoyl phosphate + L-Aspartate <=> Orthophosphate + N-Carbamoyl-L-aspartate (R01397, EC 2.1.3.2). Catalysed by aspartate carbamoyltransferase catalytic subunit: MXMO3_01933.
Step 3: N-Carbamoyl-L-aspartate <=> (S)-Dihydroorotate. (S)-Dihydroorotate + H2O <=> N-Carbamoyl-L-aspartate (R01993, EC 3.5.2.3). Catalysed by dihydroorotase: MXMO3_02697, MXMO3_01932.
Step 4: (S)-Dihydroorotate <=> Orotate. (S)-Dihydroorotate + Quinone <=> Orotate + Hydroquinone (R01868, EC 1.3.5.2). Catalysed by dihydroorotate dehydrogenase: MXMO3_02931.
Step 5: Orotate + 5-Phospho-alpha-D-ribose 1-diphosphate <=> Orotidine 5'-phosphate. Orotidine 5'-phosphate + Diphosphate <=> Orotate + 5-Phospho-alpha-D-ribose 1-diphosphate (R01870, EC 2.4.2.10). Catalysed by orotate phosphoribosyltransferase: MXMO3_02303.
Step 6: Orotidine 5'-phosphate => UMP. Orotidine 5'-phosphate <=> UMP + CO2 (R00965, EC 4.1.1.23). Catalysed by orotidine-5'-phosphate decarboxylase: MXMO3_00261.

[Reaction sequence 4]
Step 1: UDP => dUDP. dUDP + Thioredoxin disulfide + H2O <=> Thioredoxin + UDP (R02018, EC 1.17.4.1). Catalysed by ribonucleoside-diphosphate reductase alpha chain: MXMO3_01979.
Step 2: dUDP <=> dUTP. ATP + dUDP <=> ADP + dUTP (R02331, EC 2.7.4.6). Catalysed by nucleoside-diphosphate kinase: MXMO3_02437.
Step 3: dUTP => dUMP. dUTP + H2O <=> dUMP + Diphosphate (R02100, EC 3.6.1.23). Catalysed by dUTP diphosphatase: MXMO3_00186.
Step 4: dUMP => dTMP. dUMP + 5,10-Methylenetetrahydrofolate <=> Dihydrofolate + dTMP (R02101, EC 2.1.1.45). Catalysed by thymidylate synthase: MXMO3_01454.
Step 5: dTMP => dTDP. ATP + dTMP <=> ADP + dTDP (R02094, EC 2.7.4.9). Catalysed by dTMP kinase: MXMO3_02125.
Step 6: dTDP <=> dTTP. ATP + dTDP <=> ADP + dTTP (R02093, EC 2.7.4.6). Catalysed by nucleoside-diphosphate kinase: MXMO3_02437.

[Reaction sequence 5]
Step 1: ADP => dADP. dADP + Thioredoxin disulfide + H2O <=> Thioredoxin + ADP (R02017, EC 1.17.4.1). Catalysed by ribonucleoside-diphosphate reductase alpha chain: MXMO3_01979.
Step 2: dADP => dATP. ATP + dADP <=> ADP + dATP (R01137, EC 2.7.4.6). Catalysed by nucleoside-diphosphate kinase: MXMO3_02437.
Step 3: New starting compound: GDP => dGDP. dGDP + Thioredoxin disulfide + H2O <=> GDP + Thioredoxin (R02019, EC 1.17.4.1). Catalysed by ribonucleoside-diphosphate reductase alpha chain: MXMO3_01979.
Step 4: dGDP => dGTP. ATP + dGDP <=> ADP + dGTP (R01857, EC 2.7.4.6). Catalysed by nucleoside-diphosphate kinase: MXMO3_02437.
Step 5: New starting compound: CDP => dCDP. dCDP + Thioredoxin disulfide + H2O <=> Thioredoxin + CDP (R02024, EC 1.17.4.1). Catalysed by ribonucleoside-diphosphate reductase alpha chain: MXMO3_01979.
Step 6: dCDP <=> dCTP. ATP + dCDP <=> ADP + dCTP (R02326, EC 2.7.4.6). Catalysed by nucleoside-diphosphate kinase: MXMO3_02437.
Step 7: New starting compound: UDP => dUDP. Reaction R02018 (MXMO3_01979), as in step 1 of reaction sequence 4.
Step 8: dUDP <=> dUTP. Reaction R02331 (MXMO3_02437), as in step 2 of reaction sequence 4.

[Further reactions]
(Z)-3-Ureidoacrylate peracid => (Z)-3-Peroxyaminoacrylate. (Z)-3-Ureidoacrylate peracid + H2O <=> (Z)-3-Peroxyaminoacrylate + Carbamate (R09947, EC 3.5.1.110). Catalysed by ureidoacrylate peracid hydrolase: MXMO3_03667.
Uracil => UMP. UMP + Diphosphate <=> Uracil + 5-Phospho-alpha-D-ribose 1-diphosphate (R00966, EC 2.4.2.9). Catalysed by uracil phosphoribosyltransferase: MXMO3_03117.
UMP => Uridine. UMP + H2O <=> Uridine + Orthophosphate (R00963, EC 3.1.3.5). Catalysed by 5'/3'-nucleotidase: MXMO3_02187; 5'-nucleotidase / UDP-sugar diphosphatase: MXMO3_00703.
Uracil <=> Pseudouridine 5'-phosphate. Uracil + D-Ribose 5-phosphate <=> Pseudouridine 5'-phosphate + H2O (R01055, EC 4.2.1.70). Catalysed by pseudouridylate synthase: MXMO3_01181.
dUMP => dUDP. ATP + dUMP <=> ADP + dUDP (R02098, EC 2.7.4.9). Catalysed by dTMP kinase: MXMO3_02125.
dUMP => Deoxyuridine. dUMP + H2O <=> Deoxyuridine + Orthophosphate (R02102, EC 3.1.3.5, 3.1.3.89). Catalysed by 5'/3'-nucleotidase: MXMO3_02187; 5'-nucleotidase: MXMO3_02699; 5'-nucleotidase / UDP-sugar diphosphatase: MXMO3_00703.
Deoxyuridine => dUMP. ATP + Deoxyuridine <=> ADP + dUMP (R02099, EC 2.7.1.21). Catalysed by thymidine kinase: MXMO3_01303.
Deoxyuridine <=> Uracil. Deoxyuridine + Orthophosphate <=> Uracil + 2-Deoxy-D-ribose 1-phosphate (R02484, EC 2.4.2.4). Catalysed by thymidine phosphorylase: MXMO3_03119.
dTMP => Thymidine. dTMP + H2O <=> Thymidine + Orthophosphate (R01569, EC 3.1.3.5, 3.1.3.89). Catalysed by 5'/3'-nucleotidase: MXMO3_02187; 5'-nucleotidase: MXMO3_02699; 5'-nucleotidase / UDP-sugar diphosphatase: MXMO3_00703.
Thymidine => dTMP. ATP + Thymidine <=> ADP + dTMP (R01567, EC 2.7.1.21). Catalysed by thymidine kinase: MXMO3_01303.
Thymidine <=> Thymine + 2-Deoxy-D-ribose 1-phosphate. Thymidine + Orthophosphate <=> Thymine + 2-Deoxy-D-ribose 1-phosphate (R01570, EC 2.4.2.4). Catalysed by thymidine phosphorylase: MXMO3_03119.
dTTP => dTMP. dTTP + H2O <=> dTMP + Diphosphate (R11323, EC 3.6.1.9, 3.6.1.-). Catalysed by nucleoside triphosphate diphosphatase: MXMO3_02113; nucleoside triphosphate pyrophosphatase: MXMO3_02891, MXMO3_00292.
Ureidoacrylate => Aminoacrylate + Carbamate. Ureidoacrylate + H2O <=> Aminoacrylate + Carbamate (R09980, EC 3.5.1.110). Catalysed by ureidoacrylate peracid hydrolase: MXMO3_03667.
UTP => UMP. UTP + H2O <=> UMP + Diphosphate (R00662, EC 3.6.1.9, 3.6.1.-). Catalysed by nucleoside triphosphate diphosphatase: MXMO3_02113; nucleoside triphosphate pyrophosphatase: MXMO3_02891, MXMO3_00292.
CTP => CMP. CTP + H2O <=> CMP + Diphosphate (R00515, EC 3.6.1.9, 3.6.1.-). Catalysed by nucleoside triphosphate diphosphatase: MXMO3_02113; nucleoside triphosphate pyrophosphatase: MXMO3_02891, MXMO3_00292.
CMP => Cytidine. CMP + H2O <=> Cytidine + Orthophosphate (R00511, EC 3.1.3.5). Catalysed by 5'/3'-nucleotidase: MXMO3_02187; 5'-nucleotidase / UDP-sugar diphosphatase: MXMO3_00703.
CMP <=> CDP. ATP + CMP <=> ADP + CDP (R00512, EC 2.7.4.25). Catalysed by CMP/dCMP kinase: MXMO3_03410.
dCMP => Deoxycytidine. dCMP + H2O <=> Deoxycytidine + Orthophosphate (R01664, EC 3.1.3.5, 3.1.3.89). Catalysed by 5'/3'-nucleotidase: MXMO3_02187; 5'-nucleotidase: MXMO3_02699; 5'-nucleotidase / UDP-sugar diphosphatase: MXMO3_00703.
dCMP <=> dCDP. ATP + dCMP <=> ADP + dCDP (R01665, EC 2.7.4.25). Catalysed by CMP/dCMP kinase: MXMO3_03410.
2'-Deoxy-5-hydroxymethylcytidine-5'-diphosphate => 2'-Deoxy-5-hydroxymethylcytidine-5'-triphosphate. 2'-Deoxy-5-hydroxymethylcytidine-5'-diphosphate + ATP <=> 2'-Deoxy-5-hydroxymethylcytidine-5'-triphosphate + ADP (R00139, EC 2.7.4.6). Catalysed by nucleoside-diphosphate kinase: MXMO3_02437.
Deoxycytidine => Deoxyuridine. Deoxycytidine + H2O <=> Deoxyuridine + Ammonia (R02485, EC 3.5.4.5). Catalysed by cytidine deaminase: MXMO3_03124.
dCTP => dUTP. dCTP + H2O <=> dUTP + Ammonia (R02325, EC 3.5.4.13). Catalysed by dCTP deaminase: MXMO3_03000.
Cytidine => Uridine. Cytidine + H2O <=> Uridine + Ammonia (R01878, EC 3.5.4.5). Catalysed by cytidine deaminase: MXMO3_03124.
2',3'-Cyclic UMP => 3'-UMP. 2',3'-Cyclic UMP + H2O <=> 3'-UMP (R03538, EC 3.1.4.16). Catalysed by 2',3'-cyclic-nucleotide 2'-phosphodiesterase / 3'-nucleotidase: MXMO3_01335; 2',3'-cyclic-nucleotide 2'-phosphodiesterase: MXMO3_00806.
3'-UMP => Uridine. 3'-UMP + H2O <=> Uridine + Orthophosphate (R01877, EC 3.1.3.6). Catalysed by 2',3'-cyclic-nucleotide 2'-phosphodiesterase / 3'-nucleotidase: MXMO3_01335; 5'/3'-nucleotidase: MXMO3_02187.
2',3'-Cyclic CMP => 3'-CMP. 2',3'-Cyclic CMP + H2O <=> 3'-CMP (R03929, EC 3.1.4.16). Catalysed by 2',3'-cyclic-nucleotide 2'-phosphodiesterase / 3'-nucleotidase: MXMO3_01335; 2',3'-cyclic-nucleotide 2'-phosphodiesterase: MXMO3_00806.
3'-CMP => Cytidine. 3'-CMP + H2O <=> Cytidine + Orthophosphate (R02370, EC 3.1.3.6). Catalysed by 2',3'-cyclic-nucleotide 2'-phosphodiesterase / 3'-nucleotidase: MXMO3_01335; 5'/3'-nucleotidase: MXMO3_02187.

Name of this pathway: Pyrimidine metabolism - Maritalea myrionectae
KEGG pathway mmyr00240
Class: Metabolism > Nucleotide metabolism

[Modules complete in this genome]
Pyrimidine degradation, uracil => beta-alanine, thymine => 3-aminoisobutanoate (M00046)
Pyrimidine ribonucleotide biosynthesis, UMP => UDP/UTP,CDP/CTP (M00052)
